Organism: Rattus norvegicus (translated from human by orthology)
Modification: phosphorylation

Substrates and sites (the sources may list a subunit or partner of the modifying enzyme):
Ezr: Thr567 [SIGNOR; PMID 19386264]

Enzyme: Stk26